Redox homeostasis > enzymatic reactive oxygen scavenging > superoxide dismutase activities > manganese superoxide dismutase (MSD)
Manihot esculenta, MapMan bin assignment (MapMan store resource 540)

Identifier: 10.2.1.2
Parent bin: Redox homeostasis > enzymatic reactive oxygen scavenging > superoxide dismutase activities

Genes assigned to this bin (2):
- LOC110619237 (superoxide dismutase [Mn], mitochondrial)
- LOC110625303 (superoxide dismutase [Mn], mitochondrial)
